Fatty acid biosynthesis in Eisenbergiella porci

Class: Lipid metabolism. Proteins placed by automatic annotation (unreviewed entries).

Member: beta-ketoacyl-[acyl-carrier-protein] synthase III (EC 2.3.1.180); branched-chain beta-ketoacyl-[acyl-carrier-protein] synthase (EC 2.3.1.300). Genes: fabH (FYJ45_10005, A0A6N7W030)
  malonyl-[ACP] + acetyl-CoA + H(+) = 3-oxobutanoyl-[ACP] + CO2 + CoA [RHEA:12080]
  2-methylpropanoyl-CoA + malonyl-[ACP] + H(+) = 4-methyl-3-oxopentanoyl-[ACP] + CO2 + CoA [RHEA:42268]
  3-methylbutanoyl-CoA + malonyl-[ACP] + H(+) = 5-methyl-3-oxohexanoyl-[ACP] + CO2 + CoA [RHEA:42272]
  (2S)-2-methylbutanoyl-CoA + malonyl-[ACP] + H(+) = (4S)-4-methyl-3-oxohexanoyl-[ACP] + CO2 + CoA [RHEA:42276]
Member: 3-oxoacyl-[acyl-carrier-protein] reductase (EC 1.1.1.100). Genes: fabG (FYJ45_10025, A0A6N7WGS8)
  a (3R)-hydroxyacyl-[ACP] + NADP(+) = a 3-oxoacyl-[ACP] + NADPH + H(+) [RHEA:17397]
Member: beta-ketoacyl-[acyl-carrier-protein] synthase I (EC 2.3.1.41); beta-ketoacyl-[acyl-carrier-protein] synthase II (EC 2.3.1.179). Genes: fabF (FYJ45_10020, A0A6N7W041)
  a fatty acyl-[ACP] + malonyl-[ACP] + H(+) = a 3-oxoacyl-[ACP] + holo-[ACP] + CO2 [RHEA:22836]
  (9Z)-hexadecenoyl-[ACP] + malonyl-[ACP] + H(+) = 3-oxo-(11Z)-octadecenoyl-[ACP] + holo-[ACP] + CO2 [RHEA:55040]
Other members. Genes: acpP (FYJ45_10040, A0A6N7WD55), acpP (FYJ45_13480, A0A6N7WFP0)
